Lipoprotein biosynthesis (signal peptide cleavage) in Thiobacillus denitrificans

Class: Protein modification. Proteins placed by automatic annotation (unreviewed entries).

Other members. Genes: lspA (ABW22_09430, A0A106BNC7)
